Organism: Danio rerio

Inferred computationally, by protein orthology, from the curated human pathway; names of forms and residue numbers follow that pathway's proteins.

Steps (the source gives no order; links and order are inferred where one step's product is used by another), forming a cycle whose starting point here is arbitrary:

Step 1. Vamp7 associated Lysosome to Plasma membrane transport
Inputs: STX4 [plasma membrane] + snap23.1 [plasma membrane] + VAMP7 [lysosomal membrane]
Outputs: STX4 [plasma membrane] + VAMP7 [plasma membrane] + snap23.1 [plasma membrane]
Enzyme or catalyst: Vamp7:SNAP23:Syn4 Plasma membrane vesicle docking and fusion complex [plasma membrane], SNARE binding
Where:
  Vamp7:SNAP23:Syn4 Plasma membrane vesicle docking and fusion complex = complex of STX4, snap23.1, VAMP7
PMID: 11101518, 14993220
Followed by: step 2, step 3

Step 2. Vamp2 associated secretory vesicle to plasma membrane transport
Inputs: STX4 [plasma membrane] + VAMP2 [secretory granule membrane] + snap23.1 [plasma membrane]
Outputs: STX4 [plasma membrane] + snap23.1 [plasma membrane] + VAMP2 [plasma membrane]
Enzyme or catalyst: Vamp2:SNAP23:Syn4 Secretory granule docking and fusion complex [plasma membrane], SNARE binding
Where:
  Vamp2:SNAP23:Syn4 Secretory granule docking and fusion complex = complex of STX4, VAMP2, snap23.1
PMID: 11994746
Followed by: step 1, step 3

Step 3. Vamp8 associated secretory vesicle to plasma membrane transport
Inputs: STX4 [plasma membrane] + snap23.1 [plasma membrane] + VAMP8 [secretory granule membrane]
Outputs: STX4 [plasma membrane] + VAMP8 [plasma membrane] + snap23.1 [plasma membrane]
Enzyme or catalyst: Vamp8:SNAP23:Syn4 Secretory granule docking and fusion complex [plasma membrane], SNARE binding
Where:
  Vamp8:SNAP23:Syn4 Secretory granule docking and fusion complex = complex of STX4, snap23.1, VAMP8
PMID: 9727496, 24494924, 18973100, 16984405, 18692471
Followed by: step 1, step 2

Step 4. trans-Golgi Network Coat Activation
Inputs: Arf1-GDP [cytosol] + GTP [cytosol]
Outputs: GDP [cytosol] + Arf1-GTP [Golgi membrane]
Enzyme or catalyst: GBF1(1-1859) [Golgi membrane], guanyl-nucleotide exchange factor activity
Where:
  Arf1-GDP = complex of ARF1, GDP
  Arf1-GTP = complex of GTP, ARF1
PMID: 8810314, 9614177
Leads on, in another pathway, to: Vamp And trans-Golgi Network AP-1 Binding Coupled With Cargo Capture On Lysosome Vesicle Destined Golgi Membrane

Members (sub-pathways included) (27): A0A286Y9X1, F1R3L9, ap1g2, ap1m1, ap1s1, ap4b1, ap4e1, ap4m1, ap4s1, appa, arf1, arrb1, bloc1s1, clta, ctsz, dnase2, dnm2b, gnsa, m6pr, sh3gl2a, snap23.1, stx4, txndc5, vamp2, vamp7, vamp8, zgc:162858

These steps make up the pathway: trans-Golgi Network Vesicle Budding
Reactome R-DRE-199992; GO: post-Golgi vesicle-mediated transport (GO:0006892)

Part of: Membrane Trafficking
Contains the pathways:
- Lysosome Vesicle Biogenesis

PMID: 11252894